Glycerophospholipid metabolism in Proteus vulgaris CICC (part 1 of 2)
Subsystem of AGORA2 Proteus vulgaris CICC, a genome-scale metabolic model of Proteus vulgaris CICC, version 2.01. It holds 184 reactions and 33 genes.
Reactions are grouped by the subsystem they have in other AGORA2 strains.

- 3-Hydroxypropanal + proton + Nicotinamide adenine dinucleotide - reduced <-> Propane-1,3-diol + Nicotinamide adenine dinucleotide in the cytoplasm. 1,3-propanediol dehydrogenase, reversible (EC 1.1.1.202), encoded by Proteus_vulgaris_CICC__.RAST.CDS.3868.
- 14-methyl-hexa-decanoyl-ACP + Coenzyme A <-> acyl carrier protein + fa12coa,Anteiso-C17:0 CoA Anteisoheptadecanoyl-CoA in the cytoplasm. 14-methyl-hexa-decanoyl-ACP[acyl-carrier-protein] transferase (EC 2.3.1.180), encoded by Proteus_vulgaris_CICC__.RAST.CDS.3533.
- 2-methylbutanoyl-CoA(4-) + acyl carrier protein <-> 2-methylbutanoyl-ACP,2-methylbutyryl-ACP + Coenzyme A in the cytoplasm. 2-methylbutanoyl-CoA[acyl-carrier-protein] transferase (EC 2.3.1.180), encoded by Proteus_vulgaris_CICC__.RAST.CDS.3533.
- 12-methyl-tetra-decanoyl-ACP + Coenzyme A <-> acyl carrier protein + fa4coa,Anteiso-C15:0 CoA Anteisopentadecanoyl-CoA in the cytoplasm. 12-methyl-tetra-decanoyl-ACP[acyl-carrier-protein] transferase (EC 2.3.1.180), encoded by Proteus_vulgaris_CICC__.RAST.CDS.3533.
- acyl carrier protein + isobutyryl-CoA(4-) <-> 2-methylpropionyl-ACP,isobutyryl-ACP + Coenzyme A in the cytoplasm. 2-methylpropionyl-CoA[acyl-carrier-protein] transferase (EC 2.3.1.180), encoded by Proteus_vulgaris_CICC__.RAST.CDS.3533.
- 14-methyl-pentadecanoyl-ACP + Coenzyme A <-> acyl carrier protein + fa6coa,Iso-C16:0 CoA Isohexadecanoyl-CoA in the cytoplasm. 14-methyl-pentadecanoyl-ACP[acyl-carrier-protein] transferase (EC 2.3.1.180), encoded by Proteus_vulgaris_CICC__.RAST.CDS.3533.
- 15-methyl-hexa-decanoyl-ACP + Coenzyme A <-> acyl carrier protein + fa11coa, Iso-C17:0 CoA Isoheptadecanoyl-CoA in the cytoplasm. 15-methyl-hexa-decanoyl-ACP[acyl-carrier-protein] transferase (EC 2.3.1.180), encoded by Proteus_vulgaris_CICC__.RAST.CDS.3533.
- 13-methyl-tetra-decanoyl-ACP + Coenzyme A <-> acyl carrier protein + fa3coa,Iso-C15:0 CoA Isopentadecanoyl-CoA in the cytoplasm. 13-methyl-tetra-decanoyl-ACP[acyl-carrier-protein] transferase (EC 2.3.1.180), encoded by Proteus_vulgaris_CICC__.RAST.CDS.3533.
- 12-methyl-tridecanoyl-ACP + Coenzyme A <-> acyl carrier protein + fa1coa,Iso-C14:0 CoA Isotetradecanoyl-CoA in the cytoplasm. 12-methyl-tridecanoyl-ACP[acyl-carrier-protein] transferase (EC 2.3.1.180), encoded by Proteus_vulgaris_CICC__.RAST.CDS.3533.
- acyl carrier protein + Isovaleryl-CoA <-> 3-methylbutanoyl-ACP,isovaleryl-ACP + Coenzyme A in the cytoplasm. 3-methylbutanoyl-CoA[acyl-carrier-protein] transferase (EC 2.3.1.180), encoded by Proteus_vulgaris_CICC__.RAST.CDS.3533.
- Coenzyme A + Palmitoyl-ACP (n-C16:0ACP) <-> acyl carrier protein + Palmitoyl-CoA (n-C16:0CoA) in the cytoplasm. hexadecanoyl-ACP[acyl-carrier-protein] transferase (EC 2.3.1.180), encoded by Proteus_vulgaris_CICC__.RAST.CDS.3533.
- Coenzyme A + Octadecanoyl-ACP (n-C18:0ACP) <-> acyl carrier protein + Stearoyl-CoA (n-C18:0CoA) in the cytoplasm. stearyl-ACP[acyl-carrier-protein] transferase (EC 2.3.1.180), encoded by Proteus_vulgaris_CICC__.RAST.CDS.3533.
- Coenzyme A + Myristoyl-ACP (n-C14:0ACP) <-> acyl carrier protein + Tetradecanoyl-CoA (n-C14:0CoA) in the cytoplasm. tetradecanoyl-ACP[acyl-carrier-protein] transferase (EC 2.3.1.180), encoded by Proteus_vulgaris_CICC__.RAST.CDS.3533.
- 1-tetradecanoyl-sn-glycerol 3-phosphate + Tetradecanoyl-CoA (n-C14:0CoA) -> Coenzyme A + 1,2-ditetradecanoyl-sn-glycerol 3-phosphate in the cytoplasm. myristoyl-1-acylglycerol-3-phosphate O-acyltransferase (EC 2.3.1.51), encoded by Proteus_vulgaris_CICC__.RAST.CDS.1307 or Proteus_vulgaris_CICC__.RAST.CDS.3117.
- CTP + proton + 1,2-ditetradecanoyl-sn-glycerol 3-phosphate -> CDP-1,2-ditetradecanoylglycerol + Diphosphate in the cytoplasm. CDP-diacylglycerol synthetase (n-C14:0) (EC 2.7.7.41), encoded by Proteus_vulgaris_CICC__.RAST.CDS.3056 or Proteus_vulgaris_CICC__.RAST.CDS.1306.
- CDP-1,2-ditetradecanoylglycerol + Glycerol 3-phosphate -> CMP + proton + Phosphatidylglycerophosphate (ditetradecanoyl, n-C14:0) in the cytoplasm. Phosphatidylglycerol synthase (n-C14:0) (EC 2.7.8.5), encoded by Proteus_vulgaris_CICC__.RAST.CDS.689 or Proteus_vulgaris_CICC__.RAST.CDS.453 or Proteus_vulgaris_CICC__.RAST.CDS.1308.
- Water + Phosphatidylglycerophosphate (ditetradecanoyl, n-C14:0) -> Phosphatidylglycerol (ditetradecanoyl, n-C14:0) + hydrogenphosphate in the cytoplasm. phosphatidylglycerol phosphate phosphatase (n-C14:0) (EC 3.1.3.27), encoded by Proteus_vulgaris_CICC__.RAST.CDS.3830.
- 2 Phosphatidylglycerol (ditetradecanoyl, n-C14:0) <-> cardiolipin (tetratetradecanoyl, n-C14:0) + Glycerol in the cytoplasm. myristoyl-cardiolipin synthase (EC 2.7.8.-), encoded by Proteus_vulgaris_CICC__.RAST.CDS.3797.
- 2 Phosphatidylglycerol (dihexadecanoyl, n-C16:0) <-> cardiolipin (tetrahexadecanoyl, n-C16:0) + Glycerol in the cytoplasm. palmitoyl-cardiolipin synthase (EC 2.7.8.-), encoded by Proteus_vulgaris_CICC__.RAST.CDS.3797.
- 2 Phosphatidylglycerol (dioctadecanoyl, n-C18:0) <-> cardiolipin (tetraoctadecanoyl, n-C18:0) + Glycerol in the cytoplasm. stearoyl-cardiolipin synthase (EC 2.7.8.-), encoded by Proteus_vulgaris_CICC__.RAST.CDS.3797.
- 2 Phosphatidylglycerol (12-methyl-tetradecanoyl, anteiso-C15) <-> cardiolipin (12-methyl-tetradecanoyl, anteiso-C15) + Glycerol in the cytoplasm. anteisopentadecanoyl-cardiolipin synthase (EC 2.7.8.-), encoded by Proteus_vulgaris_CICC__.RAST.CDS.3797.
- 2 Phosphatidylglycerol (14-methyl-hexadecanoyl, anteiso-C17) <-> cardiolipin (14-methyl-hexadecanoyl, anteiso-C17) + Glycerol in the cytoplasm. anteisoheptadecanoyl-cardiolipin synthase (EC 2.7.8.-), encoded by Proteus_vulgaris_CICC__.RAST.CDS.3797.
- 2 Phosphatidylglycerol (12-methyltridecanoyl, iso-C14) <-> cardiolipin (12-methyl-tridecanoyl, iso-C14) + Glycerol in the cytoplasm. isotetradecanoyl-cardiolipin synthase (EC 2.7.8.-), encoded by Proteus_vulgaris_CICC__.RAST.CDS.3797.
- 2 Phosphatidylglycerol (13-methyltetradecanoyl, iso-C15) <-> cardiolipin (13-methyl-tetradecanoyl, iso-C15) + Glycerol in the cytoplasm. isopentadecanoyl-cardiolipin synthase (EC 2.7.8.-), encoded by Proteus_vulgaris_CICC__.RAST.CDS.3797.
- 2 Phosphatidylglycerol (14-methylpentadecanoyl, iso-C16) <-> cardiolipin (14-methyl-pentadecanoyl, iso-C16) + Glycerol in the cytoplasm. isohexadecanoyl-cardiolipin synthase (EC 2.7.8.-), encoded by Proteus_vulgaris_CICC__.RAST.CDS.3797.
- 2 Phosphatidylglycerol (15-methyl-hexadecanoyl, iso-C17) <-> cardiolipin (15-methyl-hexadecanoyl, iso-C17) + Glycerol in the cytoplasm. isoheptadecanoyl-cardiolipin synthase (EC 2.7.8.-), encoded by Proteus_vulgaris_CICC__.RAST.CDS.3797.
- Glycerol + Nicotinamide adenine dinucleotide -> glycerone + proton + Nicotinamide adenine dinucleotide - reduced in the cytoplasm. Glycerol dehydrogenase (EC 1.1.1.6), encoded by Proteus_vulgaris_CICC__.RAST.CDS.627 or Proteus_vulgaris_CICC__.RAST.CDS.2022.
- ATP + glycerone -> ADP + Dihydroxyacetone phosphate + proton in the cytoplasm. dihydroxyacetone kinase (EC 2.7.1.29), encoded by Proteus_vulgaris_CICC__.RAST.CDS.354 or Proteus_vulgaris_CICC__.RAST.CDS.353.
- Dihydroxyacetone phosphate + Water -> glycerone + hydrogenphosphate in the cytoplasm. Alkaline Phosphatase (EC 3.1.3.1), encoded by Proteus_vulgaris_CICC__.RAST.CDS.1629 or Proteus_vulgaris_CICC__.RAST.CDS.1890 or Proteus_vulgaris_CICC__.RAST.CDS.3220.
- Glycerol 3-phosphate + Nicotinamide adenine dinucleotide <-> Dihydroxyacetone phosphate + proton + Nicotinamide adenine dinucleotide - reduced in the cytoplasm. Glycerol-3-Phosphate Dehydrogenase (NAD) (EC 1.1.1.94), encoded by Proteus_vulgaris_CICC__.RAST.CDS.2445.
- ATP + Glycerol -> ADP + Glycerol 3-phosphate + proton in the cytoplasm. Glycerol Kinase (EC 2.7.1.30), encoded by Proteus_vulgaris_CICC__.RAST.CDS.2419.
- Dodecanoyl-ACP (n-C12:0ACP) + Glycerol 3-phosphate -> 1-acyl-sn-glycerol 3-phosphate(2-) + acyl carrier protein in the cytoplasm. glycerol-3-phosphate acyltransferase (C12:0) (EC 2.3.1.15), encoded by Proteus_vulgaris_CICC__.RAST.CDS.610 or (Proteus_vulgaris_CICC__.RAST.CDS.3531 and Proteus_vulgaris_CICC__.RAST.CDS.3138).
- 1-acyl-sn-glycerol 3-phosphate(2-) + Dodecanoyl-ACP (n-C12:0ACP) -> acyl carrier protein + 1,2-didodecanoyl-sn-glycerol 3-phosphate in the cytoplasm. 1-tetradecanoyl-sn-glycerol 3-phosphate O-acyltransferase (n-C12:0) (EC 2.3.1.51), encoded by Proteus_vulgaris_CICC__.RAST.CDS.1307 or Proteus_vulgaris_CICC__.RAST.CDS.3117.
- CTP + proton + 1,2-didodecanoyl-sn-glycerol 3-phosphate -> CDP-1,2-didodecanoylglycerol + Diphosphate in the cytoplasm. CDP-diacylglycerol synthetase (n-C12:0) (EC 2.7.7.41), encoded by Proteus_vulgaris_CICC__.RAST.CDS.1306 or Proteus_vulgaris_CICC__.RAST.CDS.3056.
- CDP-1,2-didodecanoylglycerol + Glycerol 3-phosphate -> CMP + proton + Phosphatidylglycerophosphate (didodecanoyl, n-C12:0) in the cytoplasm. Phosphatidylglycerol synthase (n-C12:0) (EC 2.7.8.5), encoded by Proteus_vulgaris_CICC__.RAST.CDS.689 or Proteus_vulgaris_CICC__.RAST.CDS.453 or Proteus_vulgaris_CICC__.RAST.CDS.1308.
- Water + Phosphatidylglycerophosphate (didodecanoyl, n-C12:0) -> Phosphatidylglycerol (didodecanoyl, n-C12:0) + hydrogenphosphate in the cytoplasm. phosphatidylglycerol phosphate phosphatase (n-C14:0) (EC 3.1.3.27), encoded by Proteus_vulgaris_CICC__.RAST.CDS.3830.
- CDP-1,2-didodecanoylglycerol + L-serine -> CMP + proton + phosphatidylserine (didodecanoyl, n-C12:0) in the cytoplasm. Phosphatidylserine syntase (n-C12:0) (EC 2.7.8.8), encoded by Proteus_vulgaris_CICC__.RAST.CDS.441.
- proton + phosphatidylserine (didodecanoyl, n-C12:0) -> Carbon dioxide + phosphatidylethanolamine (didodecanoyl, n-C12:0) in the cytoplasm. Phosphatidylserine decarboxylase (n-C12:0) (EC 4.1.1.65), encoded by Proteus_vulgaris_CICC__.RAST.CDS.2222.
- 1-acyl-sn-glycerol 3-phosphate(2-) + Water -> laurate + Glycerol 3-phosphate + proton in the cytoplasm. Lysophospholipase L1 (2-acylglycerophosphotidate, n-C12:0) (EC 3.1.1.5), encoded by Proteus_vulgaris_CICC__.RAST.CDS.2225.
- Glycerol 3-phosphate + Myristoyl-ACP (n-C14:0ACP) -> 1-tetradecanoyl-sn-glycerol 3-phosphate + acyl carrier protein in the cytoplasm. glycerol-3-phosphate acyltransferase (C14:0) (EC 2.3.1.15), encoded by Proteus_vulgaris_CICC__.RAST.CDS.610 or (Proteus_vulgaris_CICC__.RAST.CDS.3531 and Proteus_vulgaris_CICC__.RAST.CDS.3138).
- 1-tetradecanoyl-sn-glycerol 3-phosphate + Myristoyl-ACP (n-C14:0ACP) -> acyl carrier protein + 1,2-ditetradecanoyl-sn-glycerol 3-phosphate in the cytoplasm. 1-tetradecanoyl-sn-glycerol 3-phosphate O-acyltransferase (n-C14:0) (EC 2.3.1.51), encoded by Proteus_vulgaris_CICC__.RAST.CDS.3117 or Proteus_vulgaris_CICC__.RAST.CDS.1307.
- 1-tetradecanoyl-sn-glycerol 3-phosphate + Water -> Glycerol 3-phosphate + proton + tetradecanoate (n-C14:0) in the cytoplasm. Lysophospholipase L1 (2-acylglycerophosphotidate, n-C14:0) (EC 3.1.1.5), encoded by Proteus_vulgaris_CICC__.RAST.CDS.2225.
- Glycerol 3-phosphate + cis-tetradec-7-enoyl-[acyl-carrier protein] (n-C14:1) -> 1-tetradec-7-enoyl-sn-glycerol 3-phosphate + acyl carrier protein in the cytoplasm. glycerol-3-phosphate acyltransferase (C14:1) (EC 2.3.1.15), encoded by Proteus_vulgaris_CICC__.RAST.CDS.610 or (Proteus_vulgaris_CICC__.RAST.CDS.3531 and Proteus_vulgaris_CICC__.RAST.CDS.3138).
- 1-tetradec-7-enoyl-sn-glycerol 3-phosphate + cis-tetradec-7-enoyl-[acyl-carrier protein] (n-C14:1) -> acyl carrier protein + 1,2-ditetradec-7-enoyl-sn-glycerol 3-phosphate in the cytoplasm. 1-tetradec-7-enoyl-sn-glycerol 3-phosphate O-acyltransferase (n-C14:1) (EC 2.3.1.51), encoded by Proteus_vulgaris_CICC__.RAST.CDS.1307 or Proteus_vulgaris_CICC__.RAST.CDS.3117.
- CTP + proton + 1,2-ditetradec-7-enoyl-sn-glycerol 3-phosphate -> CDP-1,2-ditetradec-7-enoylglycerol + Diphosphate in the cytoplasm. CDP-diacylglycerol synthetase (n-C14:1) (EC 2.7.7.41), encoded by Proteus_vulgaris_CICC__.RAST.CDS.3056 or Proteus_vulgaris_CICC__.RAST.CDS.1306.
- CDP-1,2-ditetradec-7-enoylglycerol + Glycerol 3-phosphate -> CMP + proton + Phosphatidylglycerophosphate (ditetradec-7-enoyl, n-C14:1) in the cytoplasm. Phosphatidylglycerol synthase (n-C14:1) (EC 2.7.8.5), encoded by Proteus_vulgaris_CICC__.RAST.CDS.453 or Proteus_vulgaris_CICC__.RAST.CDS.689 or Proteus_vulgaris_CICC__.RAST.CDS.1308.
- Water + Phosphatidylglycerophosphate (ditetradec-7-enoyl, n-C14:1) -> Phosphatidylglycerol (ditetradec-7-enoyl, n-C14:1) + hydrogenphosphate in the cytoplasm. phosphatidylglycerol phosphate phosphatase (n-C14:1) (EC 3.1.3.27), encoded by Proteus_vulgaris_CICC__.RAST.CDS.3830.
- CDP-1,2-ditetradec-7-enoylglycerol + L-serine -> CMP + proton + phosphatidylserine (ditetradec-7-enoyl, n-C14:1) in the cytoplasm. Phosphatidylserine syntase (n-C14:1) (EC 2.7.8.8), encoded by Proteus_vulgaris_CICC__.RAST.CDS.441.
- proton + phosphatidylserine (ditetradec-7-enoyl, n-C14:1) -> Carbon dioxide + phosphatidylethanolamine (ditetradec-7-enoyl, n-C14:1) in the cytoplasm. Phosphatidylserine decarboxylase (n-C14:1) (EC 4.1.1.65), encoded by Proteus_vulgaris_CICC__.RAST.CDS.2222.
- 1-tetradec-7-enoyl-sn-glycerol 3-phosphate + Water -> Glycerol 3-phosphate + proton + tetradecenoate (n-C14:1) in the cytoplasm. Lysophospholipase L1 (2-acylglycerophosphotidate, n-C14:1) (EC 3.1.1.5), encoded by Proteus_vulgaris_CICC__.RAST.CDS.2225.
- Glycerol 3-phosphate + Palmitoyl-ACP (n-C16:0ACP) -> 1-hexadecanoyl-sn-glycerol 3-phosphate + acyl carrier protein in the cytoplasm. glycerol-3-phosphate acyltransferase (C16:0) (EC 2.3.1.15), encoded by Proteus_vulgaris_CICC__.RAST.CDS.610 or (Proteus_vulgaris_CICC__.RAST.CDS.3138 and Proteus_vulgaris_CICC__.RAST.CDS.3531).
- 1-hexadecanoyl-sn-glycerol 3-phosphate + Palmitoyl-CoA (n-C16:0CoA) -> Coenzyme A + 1,2-dihexadecanoyl-sn-glycerol 3-phosphate in the cytoplasm. palmitoyl-1-acylglycerol-3-phosphate O-acyltransferase (EC 2.3.1.51), encoded by Proteus_vulgaris_CICC__.RAST.CDS.1307 or Proteus_vulgaris_CICC__.RAST.CDS.3117.
- CTP + proton + 1,2-dihexadecanoyl-sn-glycerol 3-phosphate -> CDP-1,2-dihexadecanoylglycerol + Diphosphate in the cytoplasm. CDP-diacylglycerol synthetase (n-C16:0) (EC 2.7.7.41), encoded by Proteus_vulgaris_CICC__.RAST.CDS.1306 or Proteus_vulgaris_CICC__.RAST.CDS.3056.
- CDP-1,2-dihexadecanoylglycerol + Glycerol 3-phosphate -> CMP + proton + Phosphatidylglycerophosphate (dihexadecanoyl, n-C16:0) in the cytoplasm. Phosphatidylglycerol synthase (n-C16:0) (EC 2.7.8.5), encoded by Proteus_vulgaris_CICC__.RAST.CDS.689 or Proteus_vulgaris_CICC__.RAST.CDS.453 or Proteus_vulgaris_CICC__.RAST.CDS.1308.
- Water + Phosphatidylglycerophosphate (dihexadecanoyl, n-C16:0) -> Phosphatidylglycerol (dihexadecanoyl, n-C16:0) + hydrogenphosphate in the cytoplasm. phosphatidylglycerol phosphate phosphatase (n-C16:0) (EC 3.1.3.27), encoded by Proteus_vulgaris_CICC__.RAST.CDS.3830.
- CDP-1,2-dihexadecanoylglycerol + L-serine -> CMP + proton + phosphatidylserine (dihexadecanoyl, n-C16:0) in the cytoplasm. Phosphatidylserine syntase (n-C16:0) (EC 2.7.8.8), encoded by Proteus_vulgaris_CICC__.RAST.CDS.441.
- proton + phosphatidylserine (dihexadecanoyl, n-C16:0) -> Carbon dioxide + phosphatidylethanolamine (dihexadecanoyl, n-C16:0) in the cytoplasm. Phosphatidylserine decarboxylase (n-C16:0) (EC 4.1.1.65), encoded by Proteus_vulgaris_CICC__.RAST.CDS.2222.
- 1-hexadecanoyl-sn-glycerol 3-phosphate + Palmitoyl-ACP (n-C16:0ACP) -> acyl carrier protein + 1,2-dihexadecanoyl-sn-glycerol 3-phosphate in the cytoplasm. 1-hexadecanoyl-sn-glycerol 3-phosphate O-acyltransferase (n-C16:0) (EC 2.3.1.51), encoded by Proteus_vulgaris_CICC__.RAST.CDS.3117 or Proteus_vulgaris_CICC__.RAST.CDS.1307.
- 1-hexadecanoyl-sn-glycerol 3-phosphate + Water -> Glycerol 3-phosphate + proton + Hexadecanoate (n-C16:0) in the cytoplasm. Lysophospholipase L1 (2-acylglycerophosphotidate, n-C16:0) (EC 3.1.1.5), encoded by Proteus_vulgaris_CICC__.RAST.CDS.2225.
- Glycerol 3-phosphate + cis-hexadec-9-enoyl-[acyl-carrier protein] (n-C16:1) -> 1-hexadec-9-enoyl-sn-glycerol 3-phosphate + acyl carrier protein in the cytoplasm. glycerol-3-phosphate acyltransferase (C16:1) (EC 2.3.1.15), encoded by Proteus_vulgaris_CICC__.RAST.CDS.610 or (Proteus_vulgaris_CICC__.RAST.CDS.3531 and Proteus_vulgaris_CICC__.RAST.CDS.3138).
- 1-hexadec-9-enoyl-sn-glycerol 3-phosphate + cis-hexadec-9-enoyl-[acyl-carrier protein] (n-C16:1) -> acyl carrier protein + 1,2-dihexadec-9-enoyl-sn-glycerol 3-phosphate in the cytoplasm. 1-hexadec-7-enoyl-sn-glycerol 3-phosphate O-acyltransferase (n-C16:1) (EC 2.3.1.51), encoded by Proteus_vulgaris_CICC__.RAST.CDS.3117 or Proteus_vulgaris_CICC__.RAST.CDS.1307.
- CTP + proton + 1,2-dihexadec-9-enoyl-sn-glycerol 3-phosphate -> CDP-1,2-dihexadec-9-enoylglycerol + Diphosphate in the cytoplasm. CDP-diacylglycerol synthetase (n-C16:1) (EC 2.7.7.41), encoded by Proteus_vulgaris_CICC__.RAST.CDS.3056 or Proteus_vulgaris_CICC__.RAST.CDS.1306.
- CDP-1,2-dihexadec-9-enoylglycerol + Glycerol 3-phosphate -> CMP + proton + Phosphatidylglycerophosphate (dihexadec-9-enoyl, n-C16:1) in the cytoplasm. Phosphatidylglycerol synthase (n-C16:1) (EC 2.7.8.5), encoded by Proteus_vulgaris_CICC__.RAST.CDS.689 or Proteus_vulgaris_CICC__.RAST.CDS.453 or Proteus_vulgaris_CICC__.RAST.CDS.1308.
- Water + Phosphatidylglycerophosphate (dihexadec-9-enoyl, n-C16:1) -> Phosphatidylglycerol (dihexadec-9-enoyl, n-C16:1) + hydrogenphosphate in the cytoplasm. phosphatidylglycerol phosphate phosphatase (n-C16:1) (EC 3.1.3.27), encoded by Proteus_vulgaris_CICC__.RAST.CDS.3830.
- CDP-1,2-dihexadec-9-enoylglycerol + L-serine -> CMP + proton + phosphatidylserine (dihexadec-9-enoyl, n-C16:1) in the cytoplasm. Phosphatidylserine syntase (n-C16:1) (EC 2.7.8.8), encoded by Proteus_vulgaris_CICC__.RAST.CDS.441.
- proton + phosphatidylserine (dihexadec-9-enoyl, n-C16:1) -> Carbon dioxide + phosphatidylethanolamine (dihexadec-9enoyl, n-C16:1) in the cytoplasm. Phosphatidylserine decarboxylase (n-C16:1) (EC 4.1.1.65), encoded by Proteus_vulgaris_CICC__.RAST.CDS.2222.
- 1-hexadec-9-enoyl-sn-glycerol 3-phosphate + Water -> Glycerol 3-phosphate + proton + Hexadecenoate (n-C16:1) in the cytoplasm. Lysophospholipase L1 (2-acylglycerophosphotidate, n-C16:1) (EC 3.1.1.5), encoded by Proteus_vulgaris_CICC__.RAST.CDS.2225.
- Glycerol 3-phosphate + Octadecanoyl-ACP (n-C18:0ACP) -> 1-octadecanoyl-sn-glycerol 3-phosphate + acyl carrier protein in the cytoplasm. glycerol-3-phosphate acyltransferase (C18:0) (EC 2.3.1.15), encoded by Proteus_vulgaris_CICC__.RAST.CDS.610 or (Proteus_vulgaris_CICC__.RAST.CDS.3138 and Proteus_vulgaris_CICC__.RAST.CDS.3531).
- 1-octadecanoyl-sn-glycerol 3-phosphate + Stearoyl-CoA (n-C18:0CoA) -> Coenzyme A + 1,2-dioctadecanoyl-sn-glycerol 3-phosphate in the cytoplasm. stearoyl-1-acylglycerol-3-phosphate O-acyltransferase (EC 2.3.1.51), encoded by Proteus_vulgaris_CICC__.RAST.CDS.1307 or Proteus_vulgaris_CICC__.RAST.CDS.3117.
- CTP + proton + 1,2-dioctadecanoyl-sn-glycerol 3-phosphate -> CDP-1,2-dioctadecanoylglycerol + Diphosphate in the cytoplasm. CDP-diacylglycerol synthetase (n-C18:0) (EC 2.7.7.41), encoded by Proteus_vulgaris_CICC__.RAST.CDS.1306 or Proteus_vulgaris_CICC__.RAST.CDS.3056.
- CDP-1,2-dioctadecanoylglycerol + Glycerol 3-phosphate -> CMP + proton + Phosphatidylglycerophosphate (dioctadecanoyl, n-C18:0) in the cytoplasm. Phosphatidylglycerol synthase (n-C18:0) (EC 2.7.8.5), encoded by Proteus_vulgaris_CICC__.RAST.CDS.1308 or Proteus_vulgaris_CICC__.RAST.CDS.453 or Proteus_vulgaris_CICC__.RAST.CDS.689.
- Water + Phosphatidylglycerophosphate (dioctadecanoyl, n-C18:0) -> Phosphatidylglycerol (dioctadecanoyl, n-C18:0) + hydrogenphosphate in the cytoplasm. phosphatidylglycerol phosphate phosphatase (n-C18:0) (EC 3.1.3.27), encoded by Proteus_vulgaris_CICC__.RAST.CDS.3830.
- CDP-1,2-dioctadecanoylglycerol + L-serine -> CMP + proton + phosphatidylserine (dioctadecanoyl, n-C18:0) in the cytoplasm. Phosphatidylserine syntase (n-C18:0) (EC 2.7.8.8), encoded by Proteus_vulgaris_CICC__.RAST.CDS.441.
- proton + phosphatidylserine (dioctadecanoyl, n-C18:0) -> Carbon dioxide + phosphatidylethanolamine (dioctadecanoyl, n-C18:0) in the cytoplasm. Phosphatidylserine decarboxylase (n-C18:0) (EC 4.1.1.65), encoded by Proteus_vulgaris_CICC__.RAST.CDS.2222.
- 1-octadecanoyl-sn-glycerol 3-phosphate + Octadecanoyl-ACP (n-C18:0ACP) -> acyl carrier protein + 1,2-dioctadecanoyl-sn-glycerol 3-phosphate in the cytoplasm. 1-octadecanoyl-sn-glycerol 3-phosphate O-acyltransferase (n-C18:0) (EC 2.3.1.51), encoded by Proteus_vulgaris_CICC__.RAST.CDS.1307 or Proteus_vulgaris_CICC__.RAST.CDS.3117.
- 1-octadecanoyl-sn-glycerol 3-phosphate + Water -> Glycerol 3-phosphate + proton + octadecanoate (n-C18:0) in the cytoplasm. Lysophospholipase L1 (2-acylglycerophosphotidate, n-C18:0) (EC 3.1.1.5), encoded by Proteus_vulgaris_CICC__.RAST.CDS.2225.
- Glycerol 3-phosphate + cis-octadec-11-enoyl-[acyl-carrier protein] (n-C18:1) -> 1-octadec-11-enoyl-sn-glycerol 3-phosphate + acyl carrier protein in the cytoplasm. glycerol-3-phosphate acyltransferase (C18:1) (EC 2.3.1.15), encoded by Proteus_vulgaris_CICC__.RAST.CDS.610 or (Proteus_vulgaris_CICC__.RAST.CDS.3138 and Proteus_vulgaris_CICC__.RAST.CDS.3531).
- 1-octadec-11-enoyl-sn-glycerol 3-phosphate + cis-octadec-11-enoyl-[acyl-carrier protein] (n-C18:1) -> acyl carrier protein + 1,2-dioctadec-11-enoyl-sn-glycerol 3-phosphate in the cytoplasm. 1-octadec-7-enoyl-sn-glycerol 3-phosphate O-acyltransferase (n-C18:1) (EC 2.3.1.51), encoded by Proteus_vulgaris_CICC__.RAST.CDS.1307 or Proteus_vulgaris_CICC__.RAST.CDS.3117.
- CTP + proton + 1,2-dioctadec-11-enoyl-sn-glycerol 3-phosphate -> CDP-1,2-dioctadec-11-enoylglycerol + Diphosphate in the cytoplasm. CDP-diacylglycerol synthetase (n-C18:1) (EC 2.7.7.41), encoded by Proteus_vulgaris_CICC__.RAST.CDS.1306 or Proteus_vulgaris_CICC__.RAST.CDS.3056.
- CDP-1,2-dioctadec-11-enoylglycerol + Glycerol 3-phosphate -> CMP + proton + Phosphatidylglycerophosphate (dioctadec-11-enoyl, n-C18:1) in the cytoplasm. Phosphatidylglycerol synthase (n-C18:1) (EC 2.7.8.5), encoded by Proteus_vulgaris_CICC__.RAST.CDS.689 or Proteus_vulgaris_CICC__.RAST.CDS.453 or Proteus_vulgaris_CICC__.RAST.CDS.1308.
- Water + Phosphatidylglycerophosphate (dioctadec-11-enoyl, n-C18:1) -> Phosphatidylglycerol (dioctadec-11-enoyl, n-C18:1) + hydrogenphosphate in the cytoplasm. phosphatidylglycerol phosphate phosphatase (n-C18:1) (EC 3.1.3.27), encoded by Proteus_vulgaris_CICC__.RAST.CDS.3830.
- CDP-1,2-dioctadec-11-enoylglycerol + L-serine -> CMP + proton + phosphatidylserine (dioctadec-11-enoyl, n-C18:1) in the cytoplasm. Phosphatidylserine syntase (n-C18:1) (EC 2.7.8.8), encoded by Proteus_vulgaris_CICC__.RAST.CDS.441.
- proton + phosphatidylserine (dioctadec-11-enoyl, n-C18:1) -> Carbon dioxide + phosphatidylethanolamine (dioctadec-11-enoyl, n-C18:1) in the cytoplasm. Phosphatidylserine decarboxylase (n-C18:1) (EC 4.1.1.65), encoded by Proteus_vulgaris_CICC__.RAST.CDS.2222.
- 1-octadec-11-enoyl-sn-glycerol 3-phosphate + Water -> Glycerol 3-phosphate + proton + octadecenoate (n-C18:1) in the cytoplasm. Lysophospholipase L1 (2-acylglycerophosphotidate, n-C18:1) (EC 3.1.1.5), encoded by Proteus_vulgaris_CICC__.RAST.CDS.2225.
- fa4coa,Anteiso-C15:0 CoA Anteisopentadecanoyl-CoA + Glycerol 3-phosphate + proton -> 1-anteisopentadecanoyl-sn-glycerol 3-phosphate (12-methyl-tetradecanoyl, anteiso-C15) + Coenzyme A in the cytoplasm. anteisopentadecanoyl-glycerol-3-phosphate O-acyltransferase (EC 2.3.1.15), encoded by Proteus_vulgaris_CICC__.RAST.CDS.610 or (Proteus_vulgaris_CICC__.RAST.CDS.3531 and Proteus_vulgaris_CICC__.RAST.CDS.3138).
- 1-anteisopentadecanoyl-sn-glycerol 3-phosphate (12-methyl-tetradecanoyl, anteiso-C15) + fa4coa,Anteiso-C15:0 CoA Anteisopentadecanoyl-CoA -> Coenzyme A + proton + 1,2-dianteisopentadecanoyl-sn-glycerol 3-phosphate (12-methyl-tetradecanoyl, anteiso-C15) in the cytoplasm. anteisopentadecanoyl-1-acylglycerol-3-phosphate O-acyltransferase (EC 2.3.1.51), encoded by Proteus_vulgaris_CICC__.RAST.CDS.1307 or Proteus_vulgaris_CICC__.RAST.CDS.3117.
- CTP + proton + 1,2-dianteisopentadecanoyl-sn-glycerol 3-phosphate (12-methyl-tetradecanoyl, anteiso-C15) -> CDP-1,2-dianteisopentadecanoylglycerol (12-methyl-tetradecanoyl, anteiso-C15) + Diphosphate in the cytoplasm. anteisopentadecanoyl-phosphatidate cytidylyltransferase (EC 2.7.7.41), encoded by Proteus_vulgaris_CICC__.RAST.CDS.1306 or Proteus_vulgaris_CICC__.RAST.CDS.3056.
- CDP-1,2-dianteisopentadecanoylglycerol (12-methyl-tetradecanoyl, anteiso-C15) + Glycerol 3-phosphate -> CMP + proton + Phosphatidylglycerophosphate (12-methyl-tetradecanoyl, anteiso-C15) in the cytoplasm. anteisopentadecanoyl-CDPdiacylglycerolsn-glycerol-3-phosphate 3-phosphatidyltransferase (EC 2.7.8.5), encoded by Proteus_vulgaris_CICC__.RAST.CDS.689 or Proteus_vulgaris_CICC__.RAST.CDS.453 or Proteus_vulgaris_CICC__.RAST.CDS.1308.
- Water + Phosphatidylglycerophosphate (12-methyl-tetradecanoyl, anteiso-C15) -> Phosphatidylglycerol (12-methyl-tetradecanoyl, anteiso-C15) + hydrogenphosphate in the cytoplasm. anteisopentadecanoyl-Phosphatidylglycerophosphate phosphohydrolase (EC 3.1.3.27), encoded by Proteus_vulgaris_CICC__.RAST.CDS.3830.
- CDP-1,2-dianteisopentadecanoylglycerol (12-methyl-tetradecanoyl, anteiso-C15) + L-serine -> CMP + proton + Phosphatidylserine (12-methyl-tetradecanoyl, anteiso-C15) in the cytoplasm. anteisopentadecanoyl-CDPdiacylglycerol-serine O-phosphatidyltransferase (EC 2.7.8.8), encoded by Proteus_vulgaris_CICC__.RAST.CDS.441.
- proton + Phosphatidylserine (12-methyl-tetradecanoyl, anteiso-C15) -> Carbon dioxide + Phosphatidylethanolamine (12-methyl-tetradecanoyl, anteiso-C15) in the cytoplasm. anteisopentadecanoyl-phosphatidylserine decarboxylase (EC 4.1.1.65), encoded by Proteus_vulgaris_CICC__.RAST.CDS.2222.
- fa12coa,Anteiso-C17:0 CoA Anteisoheptadecanoyl-CoA + Glycerol 3-phosphate -> 1-anteisoheptadecanoyl-sn-glycerol 3-phosphate (14-methyl-hexadecanoyl, anteiso-C17) + Coenzyme A in the cytoplasm. anteisoheptadecanoyl-glycerol-3-phosphate O-acyltransferase (EC 2.3.1.15), encoded by Proteus_vulgaris_CICC__.RAST.CDS.610 or (Proteus_vulgaris_CICC__.RAST.CDS.3138 and Proteus_vulgaris_CICC__.RAST.CDS.3531).
- 1-anteisoheptadecanoyl-sn-glycerol 3-phosphate (14-methyl-hexadecanoyl, anteiso-C17) + fa12coa,Anteiso-C17:0 CoA Anteisoheptadecanoyl-CoA -> Coenzyme A + 1,2-dianteisoheptadecanoyl-sn-glycerol 3-phosphate (14-methyl-hexadecanoyl, anteiso-C17) in the cytoplasm. anteisoheptadecanoyl-1-acylglycerol-3-phosphate O-acyltransferase (EC 2.3.1.51), encoded by Proteus_vulgaris_CICC__.RAST.CDS.3117 or Proteus_vulgaris_CICC__.RAST.CDS.1307.
- CTP + proton + 1,2-dianteisoheptadecanoyl-sn-glycerol 3-phosphate (14-methyl-hexadecanoyl, anteiso-C17) -> CDP-1,2-dianteisoheptadecanoylglycerol (14-methyl-hexadecanoyl, anteiso-C17) + Diphosphate in the cytoplasm. anteisoheptadecanoyl-phosphatidate cytidylyltransferase (EC 2.7.7.41), encoded by Proteus_vulgaris_CICC__.RAST.CDS.3056 or Proteus_vulgaris_CICC__.RAST.CDS.1306.